pyrimidine deoxyribonucleotides biosynthesis from CTP in Enterocloster clostridioformis
Subsystem of YL32 (AGStecher/OMM12-Resource), a genome-scale metabolic model of Enterocloster clostridioformis. It holds 37 reactions and 24 genes.

1. ATP phosphohydrolase (protein-secreting), EC 7.1.2.2, 3.6.3.14
   H2O + ATP => Phosphate + H+ + ADP  (cytosol)
   Genes: ((QQQ98301_1 or QQQ98646_1 or QQR00723_1) and QQR00721_1) or QQQ98159_1 or QQQ98405_1 or QQQ98717_1 or QQQ99697_1 or QQQ99743_1 or QQR01136_1 or QQR01228_1 or QQR02167_1 or QQR02175_1 or QQR02426_1 or QQR02427_1 or QQR02527_1 or QQR02756_1 or QQR03076_1 or QQR03591_1

2. ATP:2'-deoxy-5-hydroxymethylcytidine-5'-diphosphate phosphotransferase, EC 2.7.4.6
   ATP + 2'-Deoxy-5-hydroxymethylcytidine-5'-diphosphate <=> ADP + 2'-Deoxy-5-hydroxymethylcytidine-5'-triphosphate  (cytosol)
   Genes: QQR02996_1

3. ATP:UDP phosphotransferase, EC 2.7.4.6
   ATP + UDP <=> ADP + UTP  (cytosol)
   Genes: QQR02996_1

4. UTP phosphohydrolase, EC 3.6.1.15
   H2O + UTP => Phosphate + H+ + UDP  (cytosol)

5. ATP:GDP phosphotransferase, EC 2.7.4.6
   ATP + GDP <=> ADP + GTP  (cytosol)
   Genes: QQR02996_1

6. GTP phosphohydrolase (vesicle-releasing), EC 3.6.1.15
   H2O + GTP => Phosphate + H+ + GDP  (cytosol)

7. Thiamin diphosphate phosphohydrolase, EC 3.6.1.15
   H2O + TPP => Phosphate + 2 H+ + Thiamine phosphate  (cytosol)

8. dCMP aminohydrolase, EC 3.5.4.12
   H2O + H+ + dCMP => NH3 + dUMP  (cytosol)
   Genes: QQR03162_1

9. ATP:dUMP phosphotransferase, EC 2.7.4.12, 2.7.4.13, 2.7.4.9
   H+ + ATP + dUMP <=> ADP + dUDP  (cytosol)

10. ATP:dUDP phosphotransferase, EC 2.7.4.6
   ATP + dUDP <=> ADP + dUTP  (cytosol)
   Genes: QQR02996_1

11. dUTP nucleotidohydrolase, EC 3.6.1.15
   H2O + dUTP => Phosphate + H+ + dUDP  (cytosol)

12. 5,10-Methylenetetrahydrofolate:dUMP C-methyltransferase, EC 2.1.1.45
   5-10-Methylenetetrahydrofolate + dUMP => Dihydrofolate + dTMP  (cytosol)
   Genes: QQR02147_1

13. ATP:dTMP phosphotransferase, EC 2.7.4.12, 2.7.4.13, 2.7.4.9
   H+ + ATP + dTMP <=> ADP + dTDP  (cytosol)

14. ATP:dTDP phosphotransferase, EC 2.7.4.6
   ATP + dTDP <=> ADP + TTP  (cytosol)
   Genes: QQR02996_1

15. NUCLEOSIDE-TRIPHOSPHATASE-RXN, EC 3.6.1.15
   H2O + TTP => Phosphate + H+ + dTDP  (cytosol)

16. TMDSf, EC 2.1.1.45
   5-10-Methylenetetrahydrofolate + dUMP + FMNH2 <=> H+ + FMN + Tetrahydrofolate + dTMP  (cytosol)
   Genes: QQR02147_1

17. nucleoside-triphosphatase (XTP), EC 3.6.1.15
   H2O + XTP => Phosphate + H+ + XDP  (cytosol)

18. dCMP deaminase (CMP), EC 3.5.4.12
   H2O + H+ + CMP => NH3 + UMP  (cytosol)
   Genes: QQR03162_1

19. ATP:nucleoside-diphosphate phosphotransferase, EC 2.7.4.6
   ATP + NDP <=> ADP + NTP  (cytosol)
   Genes: QQR02996_1

20. NTP phosphohydrolase, EC 3.6.1.15
   H2O + NTP => Phosphate + H+ + NDP  (cytosol)

21. CTP phosphohydrolase, EC 3.6.1.15
   H2O + CTP => Phosphate + H+ + CDP  (cytosol)

22. ATP:CDP phosphotransferase, EC 2.7.4.6
   ATP + CDP <=> ADP + CTP  (cytosol)
   Genes: QQR02996_1

23. 2'-Deoxycytidine diphosphate:oxidized-thioredoxin 2'-oxidoreductase, EC 1.17.4.1
   CDP + trdrd => H2O + dCDP + trdox  (cytosol)
   Genes: QQR03382_1 and QQR03383_1

24. ATP:dCDP phosphotransferase, EC 2.7.4.6
   ATP + dCDP <=> ADP + dCTP  (cytosol)
   Genes: QQR02996_1

25. nucleoside triphosphate phosphohydrolase, EC 3.6.1.15
   H2O + dCTP => Phosphate + H+ + dCDP  (cytosol)

26. 2'-Deoxyribonucleoside diphosphate:oxidized-thioredoxin 2'-oxidoreductase, EC 1.17.4.1
   H2O + trdox + 2'-Deoxyribonucleoside diphosphate <=> trdrd + Ribonucleoside diphosphate  (cytosol)
   Genes: QQR03382_1 and QQR03383_1

27. 2'-Deoxyadenosine 5'-diphosphate:oxidized-thioredoxin 2'-oxidoreductase, EC 1.17.4.1
   ADP + trdrd => H2O + dADP + trdox  (cytosol)
   Genes: QQR03382_1 and QQR03383_1

28. ATP:dADP phosphotransferase, EC 2.7.4.6
   ATP + dADP <=> ADP + dATP  (cytosol)
   Genes: QQR02996_1

29. nucleoside triphosphate phosphohydrolase, EC 3.6.1.15
   H2O + dATP => Phosphate + H+ + dADP  (cytosol)

30. 2'-Deoxyguanosine 5'-diphosphate:oxidized-thioredoxin 2'-oxidoreductase, EC 1.17.4.1
   GDP + trdrd => H2O + dGDP + trdox  (cytosol)
   Genes: QQR03382_1 and QQR03383_1

31. ATP:dGDP phosphotransferase, EC 2.7.4.6
   ATP + dGDP <=> ADP + dGTP  (cytosol)
   Genes: QQR02996_1

32. nucleoside triphosphate phosphohydrolase, EC 3.6.1.15
   H2O + dGTP => Phosphate + H+ + dGDP  (cytosol)

33. 2'-Deoxyuridine 5'-diphosphate:oxidized-thioredoxin 2'-oxidoreductase, EC 1.17.4.1
   UDP + trdrd => H2O + dUDP + trdox  (cytosol)
   Genes: QQR03382_1 and QQR03383_1

34. ITP phosphohydrolase, EC 3.6.1.15
   H2O + ITP => Phosphate + H+ + IDP  (cytosol)

35. ATP:IDP phosphotransferase, EC 2.7.4.6
   ATP + IDP <=> ADP + ITP  (cytosol)
   Genes: QQR02996_1

36. ATP:dIDP phosphotransferase, EC 2.7.4.6
   ATP + dIDP <=> ADP + dITP  (cytosol)
   Genes: QQR02996_1

37. nucleoside-triphosphatase (dITP), EC 3.6.1.15
   H2O + dITP => Phosphate + H+ + dIDP  (cytosol)